Ubiquinone and other terpenoid-quinone biosynthesis - Tenacibaculum polynesiense
KEGG pathway tpoy00130
Organism: Tenacibaculum polynesiense (Prokaryotes > Bacteria > Bacteroidota > Tenacibaculum)
Derived from the reference map by orthology, which does not show that the pathway is active here.
Only part of this genome's gene assignments is listed here.
Class: Metabolism > Metabolism of cofactors and vitamins

Ubiquinone (UQ), also called coenzyme Q, and plastoquinone (PQ) are electron carriers in oxidative phosphorylation and photosynthesis, respectively. The quinoid nucleus of ubiquinone is derived from the shikimate pathway; 4-hydroxybenzoate is directly formed from chorismate in bacteria, while it can be formed from either chorismate or tyrosine in yeast. The following biosynthesis of terpenoid moiety involves reactions of prenylation, decarboxylation, and three hydroxylations alternating with three methylations. The order of these reactions are somewhat different between bacteria and yeast. Phylloquinone (vitamin K1), menaquinone (vitamin K2), and tocopherol (vitamin E) are fat-soluble vitamins. Phylloquinone is a compound present in all photosynthetic plants serving as a cofactor for photosystem I-mediated electron transport. Menaquinone is an obligatory component of the electron-transfer pathway in bacteria.

## Menaquinone biosynthesis, chorismate (+ polyprenyl-PP) => menaquinol (module M00116, partly present)
(1) Chorismate <=> Isochorismate. Reaction R01717.
(2) Isochorismate => 2-Succinyl-5-enolpyruvyl-6-hydroxy-3-cyclohexene-1-carboxylate. Isochorismate + 2-Oxoglutarate <=> 2-Succinyl-5-enolpyruvyl-6-hydroxy-3-cyclohexene-1-carboxylate + CO2 (R08165, EC 2.2.1.9). Catalysed by 2-succinyl-5-enolpyruvyl-6-hydroxy-3-cyclohexene-1-carboxylate synthase: menD (T19A14A_1099).
(3) 2-Succinyl-5-enolpyruvyl-6-hydroxy-3-cyclohexene-1-carboxylate => (1R,6R)-6-Hydroxy-2-succinylcyclohexa-2,4-diene-1-carboxylate. Reaction R08166.
(4) (1R,6R)-6-Hydroxy-2-succinylcyclohexa-2,4-diene-1-carboxylate => 2-Succinylbenzoate. 2-Succinylbenzoate + H2O <=> (1R,6R)-6-Hydroxy-2-succinylcyclohexa-2,4-diene-1-carboxylate (R04031, EC 4.2.1.113). Catalysed by o-succinylbenzoate synthase: T19A14A_1261.
(5) 2-Succinylbenzoate => 2-Succinylbenzoyl-CoA. ATP + 2-Succinylbenzoate + CoA <=> AMP + Diphosphate + 2-Succinylbenzoyl-CoA (R04030, EC 6.2.1.26). Catalysed by o-succinylbenzoate---CoA ligase: T19A14A_1264.
(6) 2-Succinylbenzoyl-CoA <=> 1,4-Dihydroxy-2-naphthoyl-CoA. 2-Succinylbenzoyl-CoA <=> 1,4-Dihydroxy-2-naphthoyl-CoA + H2O (R07263, EC 4.1.3.36). Catalysed by naphthoate synthase: menB (T19A14A_1102).
(7) 1,4-Dihydroxy-2-naphthoyl-CoA => 1,4-Dihydroxy-2-naphthoate. Reaction R07262.
(8) 1,4-Dihydroxy-2-naphthoate + all-trans-Polyprenyl diphosphate => Demethylmenaquinol. all-trans-Polyprenyl diphosphate + 1,4-Dihydroxy-2-naphthoate <=> Demethylmenaquinol + Diphosphate + CO2 (R10757, EC 2.5.1.74). Catalysed by 1,4-dihydroxy-2-naphthoate polyprenyltransferase: menA (T19A14A_1257).
(9) Demethylmenaquinol => Menaquinol. Reaction R09736.
